Glutamate metabolism in Cetobacterium ceti ATCC 700028
Subsystem of EMBL GEMs Cetobacterium ceti ATCC 700028, a genome-scale metabolic model of Cetobacterium ceti ATCC 700028. It holds 4 reactions and 6 genes.
The model file names no subsystems; reactions are grouped by the subsystem or pathway that their identifiers have in BiGG, VMH, KEGG or MetaCyc, so a group may be only a fragment of its pathway.

1. Glutaminase, EC 6.3.5.5
   L-Glutamine + H2O => L-Glutamate + Ammonium  (periplasm)
   Genes: WP_078692778.1

2. Glutamine synthetase, EC 6.3.1.2
   ATP + L-Glutamate + Ammonium => ADP + L-Glutamine + H+ + Phosphate  (cytosol)
   Genes: WP_078693951.1

3. Glutaminase, EC 6.3.5.5
   L-Glutamine + H2O => L-Glutamate + Ammonium  (cytosol)
   Genes: WP_078694341.1

4. Glutamate Decarboxylase, EC 4.1.1.15
   L-Glutamate + H+ => 4-Aminobutanoate + CO2  (cytosol)
   Genes: WP_078692908.1 or WP_078694875.1 or WP_078694938.1

Genes: WP_078693951.1, WP_078692908.1, WP_078694875.1, WP_078694938.1, WP_078694341.1, WP_078692778.1